Organism: Alkalicoccus saliphilus. Proteins placed by automatic annotation (unreviewed entries).

Sub-pathway: (S)-malate from fumarate
Step 1 of 1: fumarate hydratase (EC 4.2.1.2). Genes: fumC (C6Y45_02635, A0A2T4UA82)
  (S)-malate = fumarate + H2O [RHEA:12460]

Sub-pathway: oxaloacetate from (S)-malate (quinone route)
Step 1 of 1: malate dehydrogenase (quinone) (EC 1.1.5.4). Genes: mqo (C6Y45_09405, A0A2T4U608)
  (S)-malate + a quinone = a quinol + oxaloacetate [RHEA:46012]

Sub-pathway: isocitrate from oxaloacetate
Step 1 of 2: citrate synthase (unknown stereospecificity) (EC 2.3.3.16); citrate (Si)-synthase (EC 2.3.3.1). Genes: C6Y45_04240 (A0A2T4U8Z5)
  oxaloacetate + acetyl-CoA + H2O = citrate + CoA + H(+) [RHEA:16845]
Step 2 of 2: aconitate hydratase (EC 4.2.1.3). Genes: C6Y45_16685 (A0A2T4U208), acnA (C6Y45_05430, A0A2T4U7Y3)
  citrate = D-threo-isocitrate [RHEA:10336]

Sub-pathway: succinate from succinyl-CoA (ligase route)
Step 1 of 1: succinate--CoA ligase (ADP-forming) (EC 6.2.1.5); succinate--CoA ligase (GDP-forming) (EC 6.2.1.4). Genes: sucC (C6Y45_04795, A0A2T4U8B0), sucD (C6Y45_04790, A0A2T4U8C8)
  succinate + ATP + CoA = succinyl-CoA + ADP + phosphate [RHEA:17661]
  GTP + succinate + CoA = succinyl-CoA + GDP + phosphate [RHEA:22120]

Pathway: tricarboxylic acid cycle (carbohydrate metabolism) in Alkalicoccus saliphilus.
